Fructan biosynthesis

Organism: Humulus lupulus var. lupulus
Source: Plant Reactome R-HLP-1119360; GO: fructan biosynthetic process (GO:0010146)

Inferred computationally, by protein orthology, from the curated rice pathway; names of forms and residue numbers follow that pathway's proteins.

Parent pathway: Carbohydrate metabolism

Steps:

Step 1: sucrose+sucrose->1-kestotriose+beta-D-glucose
2 Suc → 1-kestotriose + beta-D-glucose
Takes place in: cytosol
Enzyme or catalyst: Homologues of glycosyl hydrolases (LOC_OS02G01590.1), sucrose 1F-fructosyltransferase activity (EC 2.4.1.99)
Where:
  Suc = sucrose
  1-kestotriose = 1-kestose
  beta-D-glucose = D-glucopyranose
  Homologues of glycosyl hydrolases (LOC_OS02G01590.1) = any of HUMLU_pri_000254F.g54.t1, HUMLU_pri_004085F.g14.t1, HUMLU_pri_000774F.g24.t2

Genes (3): HUMLU_pri_000254F.g54.t1, HUMLU_pri_000774F.g24.t2, HUMLU_pri_004085F.g14.t1